Organism: Saccharopolyspora phatthalungensis. Proteins placed by automatic annotation (unreviewed entries).

Other members. Genes: BJ970_006431 (A0A840Q8H7), BJ970_007342 (A0A840QB23), BJ970_005976 (A0A840QED5)

Pathway: phytoene biosynthesis (carotenoid biosynthesis) in Saccharopolyspora phatthalungensis.
